Glutamate metabolism in Streptomyces clavuligerus F613 1
Subsystem of EMBL GEMs Streptomyces clavuligerus F613 1, a genome-scale metabolic model of Streptomyces clavuligerus F613 1. It holds 5 reactions and 9 genes.
The model file names no subsystems; reactions are grouped by the subsystem or pathway that their identifiers have in BiGG, VMH, KEGG or MetaCyc, so a group may be only a fragment of its pathway.

- ATP + L-Glutamate + Ammonium → ADP + L-Glutamine + H+ + Phosphate in the cytosol. Glutamine synthetase (EC 6.3.1.2), encoded by CRV15_RS04555 or glnII.
- 2-Oxoglutarate + L-Glutamine + H+ + Nicotinamide adenine dinucleotide phosphate - reduced → 2 L-Glutamate + Nicotinamide adenine dinucleotide phosphate in the cytosol. Glutamate synthase (NADPH) (EC 1.4.1.13), encoded by CRV15_RS22160 and gltB.
- L-Glutamate + H+ → 4-Aminobutanoate + CO2 in the cytosol. Glutamate Decarboxylase (EC 4.1.1.15), encoded by gad or CRV15_RS14995 or CRV15_RS04560.
- L-Glutamate + H2O + Nicotinamide adenine dinucleotide → 2-Oxoglutarate + H+ + Nicotinamide adenine dinucleotide - reduced + Ammonium in the cytosol. Glutamate dehydrogenase  NAD (EC 1.4.1.4), encoded by CRV15_RS18010 or CRV15_RS02325.
- L-Glutamate + H2O + Nicotinamide adenine dinucleotide phosphate ⇌ 2-Oxoglutarate + H+ + Nicotinamide adenine dinucleotide phosphate - reduced + Ammonium in the cytosol. Glutamate dehydrogenase (NADP) (EC 1.4.1.4), encoded by CRV15_RS02325.

Genes: CRV15_RS04555, glnII, gad, CRV15_RS14995, CRV15_RS04560, CRV15_RS18010, CRV15_RS02325, CRV15_RS22160, gltB